purine nucleotides degradation I (plants)

Organism: Cannabis sativa Purple Kush
Source: Csativa_pkCyc enzyme list, placed on PMN pathways by enzyme name (computationally predicted pathway/genome database)

Identifier: PWY-5044
Synonyms: purine nucleotide catabolism (aerobic)
Pathway class: Purine Nucleotide Degradation
Sub-pathways: superpathway of guanosine nucleotides degradation (plants); adenosine nucleotides degradation I
Linked pathways: urate -> urate conversion to allantoin I
Evidence in the reference record: curator inference

Summary (from the reference record of this pathway):
In most plants, purine nucleotides are completely degraded to CO2 and ammonia via the ureides (S)-(+)-allantoin and allantoate. This degradation proceeds via the intermediates xanthine and urate. The initial step of AMP degradation is the conversion of AMP to IMP, which is converted to xanthine in two alternative routes, via xanthosine or hypoxanthine. The initial step of GMP degradation is the conversion of GMP to guanosine, which is also degraded to xanthine in two ways, via guanine or xanthosine. Studies in tea leaves and cultured Catharanthus roseus cells showed that guanosine deaminase activity was much higher than that of guanine deaminase. It indicates the degradation pathway of GMP via xanthosine is likely to be the major route. Xanthine is then converted to urate by xanthine dehydrogenase [PMID 14726515]. The product of this pathway, urate, is converted to to (S)-(+)-allantoin as described in urate degradation to allantoin I. The plant pathway is very similar to that found in mammals. However, mammals do not have the enzyme guanosine deaminase (EC 3.5.4.15) [PMID 14725335] (see purine nucleotides degradation II (aerobic)).

Reaction steps:
[guanosine nucleotides degradation II]
1. GMP + H2O => guanosine + phosphate (EC 3.1.3.5; RXN-7609)
   no enzyme is linked to this step in the database
2. guanosine + H2O => D-ribofuranose + guanine (EC 3.2.2.1; RXN0-366)
   no enzyme is linked to this step in the database
3. H+ + H2O + guanine => xanthine + ammonium (EC 3.5.4.3; GUANINE-DEAMINASE-RXN)
   enzyme: guanine deaminase, encoded by PK28929.1, PK01451.1
4. xanthine + NAD+ + H2O <=> urate + NADH + H+ (EC 1.17.1.4; RXN0-901)
   enzyme: xanthine:NAD+ oxidoreductase, encoded by PK29348.1
[guanosine nucleotides degradation I]
5. H+ + H2O + guanosine => ammonium + xanthosine (EC 3.5.4.15; GUANOSINE-DEAMINASE-RXN)
   no enzyme is linked to this step in the database
   follows step 1
6. xanthosine + H2O => D-ribofuranose + xanthine (EC 3.2.2.1; RXN0-363)
   no enzyme is linked to this step in the database
[adenosine nucleotides degradation I]
7. H+ + AMP + H2O => IMP + ammonium (EC 3.5.4.17, 3.5.4.6; AMP-DEAMINASE-RXN)
   enzyme: AMP deaminase, encoded by PK23430.1, PK21873.1
8. IMP + H2O + NAD+ <=> XMP + NADH + H+ (EC 1.1.1.205; IMP-DEHYDROG-RXN)
   enzyme: inosine 5'-monophosphate dehydrogenase, encoded by PK21360.1, PK19149.1
9. XMP + H2O => xanthosine + phosphate (EC 3.1.3.5; XMPXAN-RXN)
   no enzyme is linked to this step in the database
10. IMP + H2O => inosine + phosphate (EC 3.1.3.99, 3.1.3.5; RXN-7607)
   no enzyme is linked to this step in the database
   follows step 7
11. inosine + H2O => D-ribofuranose + hypoxanthine (EC 3.2.2.2; INOSINE-NUCLEOSIDASE-RXN)
   enzyme: inosine nucleosidase, encoded by PK07874.1, PK12994.1, PK13608.1, PK29886.1, PK07253.1
12. hypoxanthine + NAD+ + H2O => xanthine + NADH + H+ (EC 1.17.1.4; RXN-7682)
   enzyme: hypoxanthine hydroxylase, encoded by PK29348.1

Genes (12): PK28929.1, PK01451.1, PK29348.1, PK23430.1, PK21873.1, PK21360.1, PK19149.1, PK07874.1, PK12994.1, PK13608.1, PK29886.1, PK07253.1
